One subsystem of EMBL GEMs Streptococcus orisratti DSM 15617, a genome-scale metabolic model of Streptococcus orisratti DSM 15617: 9 reactions.
The model file names no subsystems; reactions are grouped by the subsystem or pathway that their identifiers have in BiGG, VMH, KEGG or MetaCyc, so a group may be only a fragment of its pathway.

reaction | equation | compartment | EC | gene rule | PMID
FASm220 | 3 H+ + (S)-Methylmalonyl-CoA + 2 NADPH + Arachidic acid => CO2 + CoA + H2O + 2 NADP+ + Methyl behenic acid | cytosol | - | - | -
FASm240 | 3 H+ + (S)-Methylmalonyl-CoA + 2 NADPH + Methyl behenic acid => CO2 + CoA + H2O + 2 NADP+ + Dimethyl lignoceric acid | cytosol | - | - | -
FASm260 | 3 H+ + (S)-Methylmalonyl-CoA + 2 NADPH + Dimethyl lignoceric acid => CO2 + CoA + H2O + 2 NADP+ + Tri-methyl hexacosanoate | cytosol | - | - | -
FASm280 | 3 H+ + (S)-Methylmalonyl-CoA + 2 NADPH + Tri-methyl hexacosanoate => CO2 + CoA + H2O + 2 NADP+ + Tetra-methyl octacosanoate | cytosol | - | - | -
PDIMAS | 2 H+ + 2 Tetra-methyl octacosanoate + Phthiocerol A => 2 H2O + Phthiocerol dimycocerosate A (Mtb) | cytosol | - | - | -
PREPTHS | 14 H+ + 2 Malonyl-CoA + 2 (S)-Methylmalonyl-CoA + 10 NADPH + Eicosanoyl-ACP (n-C20:0) => 2 CO2 + 4 CoA + 5 H2O + 10 NADP+ + Phthiocerol precursor bound ACP | cytosol | - | - | -
PREPHACPH | H2O + Phthiocerol precursor bound ACP => Acyl carrier protein + H+ + Phthiocerol precursor | cytosol | - | - | -
PHTHDLS | H+ + Phthiocerol precursor => CO2 + Phthiodolone | cytosol | - | - | -
PHTHS | S-Adenosyl-L-methionine + NADPH + Phthiodolone => S-Adenosyl-L-homocysteine + NADP+ + Phthiocerol A | cytosol | - | - | -

Subsystem: Membrane Metabolism